PpGpp biosynthesis in Promicromonospora citrea

Class: Purine metabolism. Proteins placed by automatic annotation (unreviewed entries).

Sub-pathway: ppGpp from GTP
Step 1 of 2: GTP diphosphokinase (EC 2.7.6.5). Genes: relA (GCM10010102_20090, A0A8H9L561)
  GTP + ATP = guanosine 3'-diphosphate 5'-triphosphate + AMP [RHEA:22088]
